A KEGG organism pathway
Organism: Niabella yanshanensis (Prokaryotes > Bacteria > Bacteroidota > Niabella)
Projected from a reference pathway through KEGG orthologs, so not all of it need apply to this organism.

Genes
* epsC (U0035_10885): serine O-acetyltransferase EpsC [K00640; EC 2.3.1.30]
* epsC (U0035_11260): serine O-acetyltransferase EpsC [K00640; EC 2.3.1.30]

This pathway is Exopolysaccharide biosynthesis - Niabella yanshanensis.
KEGG pathway nyn00543
Class: Metabolism > Glycan biosynthesis and metabolism
